L-threonine biosynthesis in Exophiala mesophila

Class: Amino-acid biosynthesis. Proteins placed by automatic annotation (unreviewed entries).

Sub-pathway: L-threonine from L-aspartate
Step 3 of 5: homoserine dehydrogenase (EC 1.1.1.3). Genes: PV10_02637 (A0A0D1ZJY1)
  L-homoserine + NADP(+) = L-aspartate 4-semialdehyde + NADPH + H(+) [RHEA:15761]
Step 4 of 5: homoserine kinase (EC 2.7.1.39). Genes: PV10_05627 (A0A0D1WPT7)
  L-homoserine + ATP = O-phospho-L-homoserine + ADP + H(+) [RHEA:13985]

Not placed at a step:
Other members. Genes: PV10_04787 (A0A0D2A3M0)
